MapMan bin: Photosynthesis > photophosphorylation > photosystem II > photosynthetic acclimation
Species: Citrus clementina
Database: MapMan bin assignment (PLAZA 5.0)
Identifier: 1.1.1.5
Parent bin: Photosynthesis > photophosphorylation > photosystem II
Child terms with annotated genes: Photosynthesis > photophosphorylation > photosystem II > photosynthetic acclimation > regulatory phosphorylation (4); Photosynthesis > photophosphorylation > photosystem II > photosynthetic acclimation > regulatory acetylation (1); Photosynthesis > photophosphorylation > photosystem II > photosynthetic acclimation > non-photochemical quenching (NPQ) (8); Photosynthesis > photophosphorylation > photosystem II > photosynthetic acclimation > thylakoid grana stacking (6); Photosynthesis > photophosphorylation > photosystem II > photosynthetic acclimation > acclimation factor activities (6)

Photosynthesis > photophosphorylation > photosystem II > photosynthetic acclimation > regulatory phosphorylation (4):
- LOC18044023 (serine/threonine-protein kinase STN7, chloroplastic)
- LOC18034610 (probable protein phosphatase 2C 26)
- LOC18038021 (serine/threonine-protein kinase STN8, chloroplastic)
- LOC18048286 (protein phosphatase 2C 57)

Photosynthesis > photophosphorylation > photosystem II > photosynthetic acclimation > regulatory acetylation (1):
- LOC18039361 (acetyltransferase NSI)

Photosynthesis > photophosphorylation > photosystem II > photosynthetic acclimation > non-photochemical quenching (NPQ) (8):
- Ciclev10033693m.g
- LOC18036737 (zeaxanthin epoxidase, chloroplastic)
- LOC18036921 (zeaxanthin epoxidase, chloroplastic)
- LOC18041811 (uncharacterized LOC18041811)
- LOC18042569 (photosystem II 22 kDa protein, chloroplastic)
- LOC18049272 (violaxanthin de-epoxidase, chloroplastic)
- LOC18050542 (sanguinarine reductase)
- LOC18054300 (chloroplastic lipocalin)

Photosynthesis > photophosphorylation > photosystem II > photosynthetic acclimation > thylakoid grana stacking (6):
LOC18049233 LOC18050099 LOC18036826 LOC18037773 LOC18048394 LOC18047769

Photosynthesis > photophosphorylation > photosystem II > photosynthetic acclimation > acclimation factor activities (6):
Ciclev10029534m.g, LOC18036117, LOC18039577, LOC18044162, LOC18054629, LOC18055397
